One subsystem of 293424.8 (emmamglass/bacterialvaginosis_interactions), a genome-scale metabolic model of uncultured Gardnerella sp.: 10 reactions and 7 genes.
The model file names no subsystems; reactions are grouped by the subsystem or pathway that their identifiers have in BiGG, VMH, KEGG or MetaCyc, so a group may be only a fragment of its pathway.
Identifiers like bac:BamMC406_5161 are KEGG genes, often of other species, which seem to stand in for this genome's matching genes.

- gamma-L-Glutamylputrescine + H2O + O2 => gamma-glutamyl-gamma-butyraldehyde + H2O2 + NH3 in the cytosol. rxn05124 (EC 1.4.3.-, 1.4.3.M3), encoded by bac:BamMC406_5161.
- (2S,4R)-2-amino-4-hydroxypentanedioate + 2-Oxoglutarate <=> (2R)-2-hydroxy-4-oxopentanedioate + L-Glutamate in the cytosol. L-erythro-4-Hydroxyglutamate:2-oxoglutarate aminotransferase (EC 2.6.1.1, 2.6.1.23), encoded by gva:HMPREF0424_1220.
- ATP + L-Glutamate <=> ADP + L-Glutamyl 5-phosphate in the cytosol. ATP-L-glutamate 5-phosphotransferase (EC 2.7.2.11), encoded by gva:HMPREF0424_1221.
- L-Glutamyl 5-phosphate + NADPH + H+ => L-Glutamate5-semialdehyde + NADP + Phosphate in the cytosol. Glutamate-5-Semialdehyde Dehydrogenase, Glyoxysome (EC 1.2.1.41), encoded by gva:HMPREF0424_1018.
- Putrescine + Acetyl-CoA => N-Acetylputrescine + CoA + H+ in the cytosol. Acetyl-Coa:Putrescine N-Acetyltransferase (EC 2.3.1.57), encoded by lcn:C270_02020.
- Ornithine => L-Proline + NH3 in the cytosol. L-Ornithine Ammonia-Lyase (Cyclizing; L-Proline-Forming) (EC 4.3.1.12), encoded by car:cauri_1343.
- NADP + L-Proline <=> 1-Pyrroline-5-carboxylate + NADPH + 2 H+ in the cytosol. 1-pyrroline-5-carboxylate reductase (EC 1.5.1.2), encoded by gva:HMPREF0424_0647.
- NAD + L-Proline <=> NADH + 2 H+ + 1-Pyrroline-5-carboxylate in the cytosol. 1-pyrroline-5-carboxylate reductase (EC 1.5.1.2), encoded by gva:HMPREF0424_0647.
- trans-4-Hydroxy-L-proline + NAD <=> 3-Hydroxy-L-1-pyrroline-5-carboxylate + NADH + 2 H+ in the cytosol. HPROa (EC 1.5.1.2), encoded by gva:HMPREF0424_0647.
- NADP + trans-4-Hydroxy-L-proline <=> NADPH + 2 H+ + 3-Hydroxy-L-1-pyrroline-5-carboxylate in the cytosol. L-hydroxyproline dehydrogenase (NADP) (EC 1.5.1.2), encoded by gva:HMPREF0424_0647.

Subsystem: Arginine and proline metabolism